Protein lipoylation via endogenous pathway in Thiorhodococcus minor

Class: Protein modification. Proteins placed by automatic annotation (unreviewed entries).

Sub-pathway: protein N(6)-(lipoyl)lysine from octanoyl-[acyl-carrier-protein]
Step 1 of 2: lipoyl(octanoyl) transferase (EC 2.3.1.181). Genes: lipB (G3446_11780, A0A6M0JYM1)
  octanoyl-[ACP] + L-lysyl-[protein] = N(6)-octanoyl-L-lysyl-[protein] + holo-[ACP] + H(+) [RHEA:17665]
Step 2 of 2: lipoyl synthase (EC 2.8.1.8). Genes: lipA (G3446_14935, A0A6M0K2J1)
  [[Fe-S] cluster scaffold protein carrying a second [4Fe-4S](2+) cluster] + N(6)-octanoyl-L-lysyl-[protein] + 2 oxidized [2Fe-2S]-[ferredoxin] + 2 S-adenosyl-L-methionine + 4 H(+) = [[Fe-S] cluster scaffold protein] + N(6)-[(R)-dihydrolipoyl]-L-lysyl-[protein] + 4 Fe(3+) + 2 hydrogen sulfide + 2 5'-deoxyadenosine + 2 L-methionine + 2 reduced [2Fe-2S]-[ferredoxin] [RHEA:16585]
